# D-Amino acid metabolism - Schlesneria sp. DSM 10557
KEGG pathway schl00470
Organism: Schlesneria sp. DSM 10557 (Prokaryotes > Bacteria > Planctomycetota > Schlesneria)
Derived from the reference map by orthology, which does not show that the pathway is active here.
Only part of this genome's gene assignments is listed here.
Class: Metabolism > Metabolism of other amino acids

Reactions:
* D-Arginine => D-Ornithine. D-Arginine + H2O <=> D-Ornithine + Urea (R02458, EC 3.5.3.10). Catalysed by guanidinobutyrase / D-arginase: speB (QJS52_16030).
* D-Glutamine => D-Glutamate. D-Glutamine + H2O <=> D-Glutamate + Ammonia (R01579, EC 3.5.1.2). Catalysed by phosphoribosylformylglycinamidine synthase subunit PurQ / glutaminase: QJS52_08045.
* D-Glutamate => UDP-N-acetylmuramoyl-L-alanyl-D-glutamate. ATP + UDP-N-acetylmuramoyl-L-alanine + D-Glutamate <=> ADP + Orthophosphate + UDP-N-acetylmuramoyl-L-alanyl-D-glutamate (R02783, EC 6.3.2.9). Catalysed by UDP-N-acetylmuramoylalanine--D-glutamate ligase: murD (QJS52_12205).
* LL-2,6-Diaminoheptanedioate <=> meso-2,6-Diaminoheptanedioate (R02735, EC 5.1.1.7). Catalysed by diaminopimelate epimerase: dapF (QJS52_01560).
* meso-2,6-Diaminoheptanedioate => L-Lysine. meso-2,6-Diaminoheptanedioate <=> L-Lysine + CO2 (R00451, EC 4.1.1.20). Catalysed by diaminopimelate decarboxylase: lysA (QJS52_17935).
